Galactose metabolism in Lotus japonicus

Class: Carbohydrate metabolism. Proteins placed by automatic annotation (unreviewed entries).

Member: UDP-glucose 4-epimerase (EC 5.1.3.2). Genes: I3SSU7
  UDP-alpha-D-glucose = UDP-alpha-D-galactose [RHEA:22168]
